KBase model GCF_000151105.2: Fatty acid biosynthesis
Organism: Thermococcus barophilus MP
10 reactions and 1 gene.
The model file names no subsystems; reactions are grouped by the subsystem or pathway that their identifiers have in BiGG, VMH, KEGG or MetaCyc, so a group may be only a fragment of its pathway.

1. (3R)-3-Hydroxypalmitoyl-[acyl-carrier-protein]:NADP+ oxidoreductase (rxn05336_c0), EC 1.1.1.100, 2.3.1.85, 2.3.1.86
   NADP + R-3-hydroxypalmitoyl-acyl-carrierprotein- <=> NADPH + 3-oxohexadecanoyl-acp  (cytosol)
   Genes: TERMP_RS04125

2. (3R)-3-Hydroxydodecanoyl-[acyl-carrier-protein]:NADP+ oxidoreductase (rxn05340_c0), EC 1.1.1.100, 2.3.1.85, 2.3.1.86
   NADP + D-3-Hydroxydodecanoyl-[acp] <=> NADPH + 3-oxododecanoyl-acp  (cytosol)
   Genes: TERMP_RS04125

3. (3R)-3-Hydroxydecanoyl-[acyl-carrier-protein]:NADP+ oxidoreductase (rxn05338_c0), EC 1.1.1.100, 2.3.1.85, 2.3.1.86
   NADP + (R)-3-Hydroxydecanoyl-[acyl-carrier protein] <=> NADPH + H+ + 3-oxodecanoyl-acp  (cytosol)
   Genes: TERMP_RS04125

4. (3R)-3-Hydroxyhexanoyl-[acyl-carrier-protein]:NADP+ oxidoreductase (rxn05337_c0), EC 1.1.1.100, 2.3.1.85, 2.3.1.86
   NADP + D-3-Hydroxyhexanoyl-[acp] <=> NADPH + 3-Oxohexanoyl-[acp]  (cytosol)
   Genes: TERMP_RS04125

5. (3R)-3-Hydroxybutanoyl-[acyl-carrier protein]:NADP+ oxidoreductase (rxn05339_c0), EC 1.1.1.100, 2.3.1.85, 2.3.1.86
   NADP + (R)-3-Hydroxybutanoyl-[acyl-carrier protein] <=> NADPH + Acetoacetyl-ACP  (cytosol)
   Genes: TERMP_RS04125

6. FabH (rxn08766_c0), EC 2.3.1.180
   CoA + CO2 + Acetoacetyl-ACP => Acetyl-CoA + Malonyl-acyl-carrierprotein-  (cytosol)

7. (3R)-3-Hydroxytetradecanoyl-[acyl-carrier-protein]:NADP+ oxidoreductase (rxn05342_c0), EC 1.1.1.100, 2.3.1.85, 2.3.1.86
   NADP + HMA <=> NADPH + 3-oxotetradecanoyl-acp  (cytosol)
   Genes: TERMP_RS04125

8. (3R)-3-Hydroxyoctanoyl-[acyl-carrier-protein]:NADP+ oxidoreductase (rxn05341_c0), EC 1.1.1.100, 2.3.1.85, 2.3.1.86
   NADP + (R)-3-Hydroxyoctanoyl-[acyl-carrier protein] <=> NADPH + H+ + 3-oxooctanoyl-acp  (cytosol)
   Genes: TERMP_RS04125

9. Myristicoyl-CoA desaturase (n-C14:0CoA -> n-C14:1CoA) (rxn09460_c0)
   2 H2O + NADP + Tetradecenoyl-CoA => NADPH + O2 + 2 H+ + Myristoyl-CoA  (cytosol)

10. fatty-acyl-ACP synthase (n-C14:0ACP), mitochondrial (rxn09436_c0)
   H2O + 2 NADP + CO2 + Myristoyl-ACP + ACP => 2 NADPH + 2 H+ + Dodecanoyl-ACP + Malonyl-acyl-carrierprotein-  (cytosol)